# LOC103831951 targets

Organism: Brassica rapa
Source: PlantRegMap
Method: promoter motif matches that lie in conserved elements or pass the FunTFBS conservation filter

Targets with a functional binding site (FunTFBS) (66):
LOC103849727 MIR5725 LOC103829454 LOC103863388 LOC103834377 LOC103848933 LOC103832437 LOC103859635 TRNAN-GUU LOC103836810 LOC103860487 LOC103867674 LOC103869649 LOC103828653 LOC103839011 LOC103875352 LOC103840578 LOC103857995 LOC103867377 LOC103863398 LOC103866584 LOC103873993 LOC103869890 LOC103847736 LOC103864235
LOC103839923 LOC103834775 LOC103853331 LOC103862431 LOC103855039 LOC103843708 LOC103857054 LOC103834350 LOC103832737 LOC103869335 LOC103843429 LOC103864006 LOC103839883 LOC103846936 LOC103869072 LOC103872809 LOC103845378 LOC103842481 LOC103841587 LOC103872554 LOC103845716 LOC103847033 LOC103840574 LOC103863405 LOC103866235
LOC103862240 LOC103873994 LOC103861564 LOC103852738 LOC103867861 LOC103830560 LOC103833999 LOC103846702 LOC103831509 LOC103857447 LOC103830193 LOC103831706 LOC103852264 LOC103856790 LOC103836867 LOC103834039

Targets with a motif in a conserved element (370):
LOC103827533, LOC103827656, LOC103828006, LOC103828970, LOC103829154, LOC103829272, LOC103829381, LOC103829395, LOC103829588, LOC103830064, LOC103830171, LOC103830382, LOC103830385, LOC103830547, LOC103830773, LOC103830800, LOC103830876, LOC103831792, LOC103831794, LOC103831880, LOC103832015, LOC103832016, LOC103832088, LOC103832141, LOC103832167,
LOC103832213, LOC103832301, LOC103832595, LOC103832651, LOC103832671, LOC103833159, LOC103833171, LOC103833240, LOC103833385, LOC103834192, LOC103834253, LOC103834258, LOC103834267, LOC103834443, LOC103834557, LOC103835209, LOC103835365, LOC103835439, LOC103835475, LOC103835812, LOC103835836, LOC103835983, LOC103836202, LOC103836205, LOC103836215,
LOC103836238, LOC103836277, LOC103836348, LOC103836394, LOC103836514, LOC103836542, LOC103836597, LOC103836603, LOC103836690, LOC103836876, LOC103837061, LOC103837073, LOC103837216, LOC103837332, LOC103837378, LOC103837428, LOC103837516, LOC103837525, LOC103837614, LOC103837669, LOC103837946, LOC103838109, LOC103838274, LOC103838351, LOC103838448,
LOC103838562, LOC103838686, LOC103839067, LOC103839068, LOC103839585, LOC103839794, LOC103840249, LOC103840283, LOC103840374, LOC103840487, LOC103840491, LOC103840526, LOC103840718, LOC103840786, LOC103840813, LOC103840895, LOC103841012, LOC103841141, LOC103841163, LOC103841259, LOC103841790, LOC103841926, LOC103841986, LOC103842029, LOC103842127,
LOC103842269, LOC103842479, LOC103842917, LOC103842920, LOC103843167, LOC103843537, LOC103843559, LOC103843589, LOC103843710, LOC103843755, LOC103843788, LOC103843841, LOC103843995, LOC103844052, LOC103844094, LOC103844232, LOC103844251, LOC103844289, LOC103844290, LOC103844386, LOC103844535, LOC103844566, LOC103844613, LOC103844785, LOC103844949,
LOC103845106, LOC103845111, LOC103845117, LOC103845161, LOC103845199, LOC103845367, LOC103845370, LOC103845414, LOC103845855, LOC103845857, LOC103845885, LOC103846000, LOC103846359, LOC103846400, LOC103846403, LOC103846515, LOC103846533, LOC103846582, LOC103846626, LOC103846639, LOC103846688, LOC103846757, LOC103846875, LOC103847179, LOC103847213,
LOC103847272, LOC103847670, LOC103847691, LOC103847692, LOC103847824, LOC103848105, LOC103848381, LOC103849312, LOC103849461, LOC103849483, LOC103849742, LOC103849768, LOC103849989, LOC103850246, LOC103850415, LOC103850687, LOC103850741, LOC103850929, LOC103851109, LOC103851208, LOC103851210, LOC103851352, LOC103851678, LOC103851754, LOC103852343,
LOC103852348, LOC103852677, LOC103852743, LOC103852796, LOC103852907, LOC103852978, LOC103853068, LOC103853088, LOC103853812, LOC103854262, LOC103854302, LOC103854311, LOC103854929, LOC103855135, LOC103855136, LOC103855502, LOC103855621, LOC103855770, LOC103855771, LOC103855894, LOC103855916, LOC103855999, LOC103856057, LOC103856111, LOC103856125,
LOC103856205, LOC103856320, LOC103856577, LOC103856771, LOC103856961, LOC103857105, LOC103857182, LOC103857188, LOC103857198, LOC103857213, LOC103857258, LOC103857402, LOC103857406, LOC103857534, LOC103857642, LOC103857678, LOC103857685, LOC103857686, LOC103857890, LOC103857899, LOC103857919, LOC103857988, LOC103858064, LOC103858070, LOC103858238,
LOC103858345, LOC103858346, LOC103858745, LOC103858820, LOC103858831, LOC103858964, LOC103859101, LOC103859287, LOC103859288, LOC103859542, LOC103859609, LOC103859962, LOC103860054, LOC103860395, LOC103860596, LOC103861136, LOC103861494, LOC103861508, LOC103861542, LOC103861568, LOC103861811, LOC103862406, LOC103862416, LOC103862576, LOC103862642,
LOC103862743, LOC103862744, LOC103862748, LOC103862749, LOC103862770, LOC103862780, LOC103862781, LOC103862828, LOC103863082, LOC103863272, LOC103864220, LOC103864288, LOC103864364, LOC103864687, LOC103865160, LOC103865217, LOC103865235, LOC103865264, LOC103865267, LOC103865268, LOC103865519, LOC103865885, LOC103865891, LOC103866041, LOC103866042,
LOC103866043, LOC103866154, LOC103866268, LOC103866286, LOC103866289, LOC103866296, LOC103866400, LOC103866455, LOC103866463, LOC103866574, LOC103866867, LOC103866997, LOC103867074, LOC103867334, LOC103867345, LOC103867356, LOC103867359, LOC103867517, LOC103867673, LOC103867916, LOC103867996, LOC103868282, LOC103868300, LOC103868512, LOC103868521,
LOC103868562, LOC103868621, LOC103868649, LOC103869745, LOC103870104, LOC103870277, LOC103870305, LOC103870442, LOC103870465, LOC103870506, LOC103870546, LOC103870624, LOC103870813, LOC103870882, LOC103870959, LOC103870995, LOC103871035, LOC103871046, LOC103871047, LOC103871075, LOC103871109, LOC103871110, LOC103871162, LOC103871331, LOC103871423,
LOC103871464, LOC103871620, LOC103871628, LOC103871752, LOC103871753, LOC103871897, LOC103871898, LOC103871996, LOC103872077, LOC103872239, LOC103872336, LOC103872435, LOC103872500, LOC103872973, LOC103873036, LOC103873038, LOC103873083, LOC103873219, LOC103873281, LOC103873282, LOC103873490, LOC103873563, LOC103873568, LOC103873870, LOC103873891,
LOC103874036, LOC103874353, LOC103874359, LOC103874399, LOC103874575, LOC103874611, LOC103874902, LOC103874957, LOC103875046, LOC103875194, LOC103875247, LOC103875379, LOC103875417, TRNAA-UGC, TRNAE-CUC, TRNAG-CCC, TRNAP-AGG, TRNAR-CCU, TRNAS-AGA, TRNAV-AAC

Product: ethylene-responsive transcription factor ERF018
